Cell cycle organisation > organellar DNA replication > genome stability maintenance > regulatory factor (MSH1)
Pisum sativum, MapMan bin assignment (PLAZA 5.0)

Identifier: 13.5.8.5
Parent bin: Cell cycle organisation > organellar DNA replication > genome stability maintenance

Genes assigned to this bin (2):
- Psat6g108520
- Psat3g154520
